A KEGG organism pathway
Organism: Candidatus Fukatsuia symbiotica (Prokaryotes > Bacteria > Enterobacteria > Fukatsuia)
The steps and any description are KEGG's general ones. This genome's genes are matched to them by orthology.

[Reaction sequence 1]
1) Acetyl-CoA <=> Acetyl phosphate. Acetyl-CoA + Orthophosphate <=> CoA + Acetyl phosphate (R00230, EC 2.3.1.8). Catalysed by phosphate acetyltransferase: CCS41_13370.
2) Acetyl phosphate <=> Acetate. ATP + Acetate <=> ADP + Acetyl phosphate (R00315, EC 2.7.2.1). Catalysed by acetate kinase: CCS41_13365.

[Further reactions]
  Acetyl-CoA => Malonyl-CoA. ATP + Acetyl-CoA + HCO3- <=> ADP + Orthophosphate + Malonyl-CoA (R00742, EC 6.4.1.2). Catalysed by acetyl-CoA carboxylase, biotin carboxylase subunit: accC (CCS41_04895); acetyl-CoA carboxylase carboxyl transferase subunit beta: CCS41_04035; acetyl-CoA carboxylase biotin carboxyl carrier protein: accB (CCS41_04900).
  Succinate <=> Fumarate. Quinone + Succinate <=> Hydroquinone + Fumarate (R02164, EC 1.3.5.1). Catalysed by succinate dehydrogenase flavoprotein subunit: CCS41_05215; succinate dehydrogenase iron-sulfur subunit: sdhB (CCS41_05210); succinate dehydrogenase cytochrome b subunit: CCS41_05225; succinate dehydrogenase membrane anchor subunit: sdhD (CCS41_05220).
  Fumarate <=> (S)-Malate. (S)-Malate <=> Fumarate + H2O (R01082, EC 4.2.1.2). Catalysed by fumarate hydratase, class II: fumC (CCS41_07660).
  Oxaloacetate => (S)-Malate. (S)-Malate + NAD+ <=> Oxaloacetate + NADH + H+ (R00342, EC 1.1.1.37). Catalysed by malate dehydrogenase: CCS41_00625.
  Succinate => Succinyl-CoA. ATP + Succinate + CoA <=> ADP + Orthophosphate + Succinyl-CoA (R00405, EC 6.2.1.5). Catalysed by succinyl-CoA synthetase alpha subunit: CCS41_05190; succinyl-CoA synthetase beta subunit: CCS41_05195.

Name of this pathway: Carbon fixation pathways in prokaryotes - Candidatus Fukatsuia symbiotica
KEGG pathway fsm00720
Class: Metabolism > Energy metabolism

[Modules complete in this genome]
  Phosphate acetyltransferase-acetate kinase pathway, acetyl-CoA => acetate (M00579)
